# Benzoate degradation - Marinomonas rhizomae
KEGG pathway mrhi00362
Organism: Marinomonas rhizomae (Prokaryotes > Bacteria > other Gammaproteobacteria > Marinomonas)
The steps and any description are KEGG's general ones. This genome's genes are matched to them by orthology.
Only part of this genome's gene assignments is listed here.
Class: Metabolism > Xenobiotics biodegradation and metabolism

Reactions
  3-Oxoadipyl-CoA => Succinyl-CoA + Acetyl-CoA. Succinyl-CoA + Acetyl-CoA <=> CoA + 3-Oxoadipyl-CoA (R00829, EC 2.3.1.16). Catalysed by acetyl-CoA acyltransferase: fadA (KDW99_13295).
  2-Carboxy-2,5-dihydro-5-oxofuran-2-acetate <=> 2-Oxo-2,3-dihydrofuran-5-acetate. 2-Carboxy-2,5-dihydro-5-oxofuran-2-acetate <=> 2-Oxo-2,3-dihydrofuran-5-acetate + CO2 (R03470, EC 4.1.1.44). Catalysed by 4-carboxymuconolactone decarboxylase: KDW99_07375.
  3,4-Dihydroxybenzoate => 4-Carboxy-2-hydroxymuconate semialdehyde. 3,4-Dihydroxybenzoate + Oxygen <=> 4-Carboxy-2-hydroxymuconate semialdehyde (R01632, EC 1.13.11.8). Catalysed by protocatechuate 4,5-dioxygenase, alpha chain: KDW99_17800, KDW99_17845; protocatechuate 4,5-dioxygenase, beta chain: KDW99_17795, KDW99_17840.
  4-Hydroxybenzoate <=> 3,4-Dihydroxybenzoate. 4-Hydroxybenzoate + Oxygen + NADPH + H+ <=> 3,4-Dihydroxybenzoate + NADP+ + H2O (R01298, EC 1.14.13.2). Catalysed by p-hydroxybenzoate 3-monooxygenase: pobA (KDW99_17630).
  4-Hydroxybenzoyl-CoA => 4-Hydroxybenzoate. 4-Hydroxybenzoyl-CoA + H2O <=> 4-Hydroxybenzoate + CoA (R01301, EC 3.1.2.23). Catalysed by 4-hydroxybenzoyl-CoA thioesterase: KDW99_13935.
  3-Hydroxypimeloyl-CoA => 3-Oxopimeloyl-CoA. 3-Hydroxypimeloyl-CoA + NAD+ <=> 3-Oxopimeloyl-CoA + NADH + H+ (R05305, EC 1.1.1.35). Catalysed by 3-hydroxyacyl-CoA dehydrogenase / enoyl-CoA hydratase / 3-hydroxybutyryl-CoA epimerase / enoyl-CoA isomerase: fadB (KDW99_13300).
  3-Oxopimeloyl-CoA => Glutaryl-CoA. 3-Oxopimeloyl-CoA + CoA <=> Glutaryl-CoA + Acetyl-CoA (R05586, EC 2.3.1.16). Catalysed by acetyl-CoA acyltransferase: fadA.
  Crotonoyl-CoA => (S)-3-Hydroxybutanoyl-CoA. (S)-3-Hydroxybutanoyl-CoA <=> Crotonoyl-CoA + H2O (R03026, EC 4.2.1.17). Catalysed by 3-hydroxyacyl-CoA dehydrogenase / enoyl-CoA hydratase / 3-hydroxybutyryl-CoA epimerase / enoyl-CoA isomerase: fadB.
  Acetoacetyl-CoA => Acetyl-CoA. 2 Acetyl-CoA <=> CoA + Acetoacetyl-CoA (R00238, EC 2.3.1.16, 2.3.1.9). Catalysed by acetyl-CoA C-acetyltransferase: KDW99_14035; acetyl-CoA acyltransferase: fadA.
